# C5-Branched dibasic acid metabolism - Paenisporosarcina cavernae
KEGG pathway paek00660
Organism: Paenisporosarcina cavernae (Prokaryotes > Bacteria > Bacilli > Paenisporosarcina)
Genes are placed on KEGG's reference pathway by orthology. The organism may not use every step.
Only part of this genome's gene assignments is listed here.
Class: Metabolism > Carbohydrate metabolism

Reactions:
* Itaconate <=> Itaconyl-CoA. ATP + Itaconate + CoA <=> ADP + Orthophosphate + Itaconyl-CoA (R02404, EC 6.2.1.5). Catalysed by succinyl-CoA synthetase alpha subunit: sucD (D3873_04780); succinyl-CoA synthetase beta subunit: D3873_04775.
